UMP biosynthesis via de novo pathway in Legionella pneumophila subsp. pneumophila str. Philadelphia 1

Class: Pyrimidine metabolism. Proteins placed by automatic annotation (unreviewed entries).

Sub-pathway: (S)-dihydroorotate from bicarbonate
Step 1 of 3: carbamoyl-phosphate synthase (glutamine-hydrolyzing) (EC 6.3.5.5); glutaminase (EC 3.5.1.2). Genes: carA (lpg2023, Q5ZTY5)
  hydrogencarbonate + L-glutamine + 2 ATP + H2O = carbamoyl phosphate + L-glutamate + 2 ADP + phosphate + 2 H(+) [RHEA:18633]
  L-glutamine + H2O = L-glutamate + NH4(+) [RHEA:15889]
Step 1 of 3: carbamoyl-phosphate synthase (glutamine-hydrolyzing) (EC 6.3.5.5); carbamoyl-phosphate synthase (ammonia) (EC 6.3.4.16). Genes: carB (lpg2625, Q5ZS94)
  hydrogencarbonate + L-glutamine + 2 ATP + H2O = carbamoyl phosphate + L-glutamate + 2 ADP + phosphate + 2 H(+) [RHEA:18633]
  hydrogencarbonate + NH4(+) + 2 ATP = carbamoyl phosphate + 2 ADP + phosphate + 2 H(+) [RHEA:18029]
Step 3 of 3: dihydroorotase (EC 3.5.2.3). Genes: pyrC (lpg2963, Q5ZRB9)
  (S)-dihydroorotate + H2O = N-carbamoyl-L-aspartate + H(+) [RHEA:24296]
